A KEGG organism pathway
Organism: Massilia antarctica (Prokaryotes > Bacteria > Betaproteobacteria > Massilia)
Genes are placed on KEGG's reference pathway by orthology. The organism may not use every step.

[Genes]
- IV454_02400: MBOAT family protein [K19294]
- IV454_02445: MBOAT family protein [K19294]
- IV454_00605: hypothetical protein [K00640; EC 2.3.1.30]
- IV454_11170: serine acetyltransferase [K00640; EC 2.3.1.30]
- cysE (IV454_20675): serine O-acetyltransferase [K00640; EC 2.3.1.30]

This pathway is Exopolysaccharide biosynthesis - Massilia antarctica.
KEGG pathway manc00543
Class: Metabolism > Glycan biosynthesis and metabolism
